# Biosynthesis of unsaturated fatty acids - Pseudomonas hormoni
KEGG pathway phom01040
Organism: Pseudomonas hormoni (Prokaryotes > Bacteria > other Gammaproteobacteria > Pseudomonas)
Projected from a reference pathway through KEGG orthologs, so not all of it need apply to this organism.
Only part of this genome's gene assignments is listed here.
Class: Metabolism > Lipid metabolism

Reactions
  Palmitoyl-CoA => Hexadecanoic acid. Palmitoyl-CoA + H2O <=> CoA + Hexadecanoic acid (R01274, EC 3.1.2.2, 3.1.2.20, 3.1.2.-). Catalysed by acyl-CoA thioesterase I: KJF94_16250; acyl-CoA thioesterase II: tesB (KJF94_22735); acyl-CoA thioesterase: KJF94_26135.
